# Chromatin organisation > DNA methylation > RNA-directed DNA methylation (RdDM) pathway > DNA methylation accessory complex (DDR) > component DRD1

Organism: Helianthus annuus
Source: MapMan bin assignment (PLAZA 5.0)

Genes assigned to this bin (3):
- HanXRQChr03g0069371
- HanXRQChr03g0069421
- HanXRQChr12g0374341

Identifier: 12.5.1.14.1
Parent bin: Chromatin organisation > DNA methylation > RNA-directed DNA methylation (RdDM) pathway > DNA methylation accessory complex (DDR)
